Paenibacillus albicereus UniB2

Carbohydrate-active enzymes of this genome, by CAZy family (locus or protein name [GenBank protein]).
Taxonomy ID: 2726185
Lineage: cellular organisms; Bacteria; Bacillati; Bacillota; Bacilli; Caryophanales; Paenibacillaceae; Paenibacillus
Glycoside Hydrolases (GH) in 91 proteins; GlycosylTransferases (GT) in 52 proteins; Polysaccharide Lyases (PL) in 1 proteins; Carbohydrate Esterases (CE) in 14 proteins; Auxiliary Activitys (AA) in 1 proteins; Carbohydrate-Binding Modules (CBM) in 58 proteins

GH1 (1): HGI30_21605 [QJC53863.1]
GH2 (5): HGI30_17275 [QJC53152.1]; HGI30_07630 [QJC51430.1]; HGI30_14865 [QJC54396.1]; HGI30_05380 [QJC51050.1]; HGI30_02060 [QJC54146.1]
GH3 (2): HGI30_01340 (NagZ) [QJC50367.1]; HGI30_07720 [QJC54264.1]
GH3+GH30+CBM6 (1): HGI30_19310 [QJC54477.1]
GH4 (3): HGI30_00945 [QJC50308.1]; HGI30_08650 [QJC51613.1]; HGI30_08340 [QJC51559.1]
GH5 (3): HGI30_04235 [QJC50849.1]; HGI30_20190 [QJC53619.1]; HGI30_05340 [QJC54217.1]
GH5+CBM23+CBM23+CBM61 (1): HGI30_04195 [QJC50841.1]
GH8 (1): HGI30_05695 [QJC51104.1]
GH11+CBM36 (1): HGI30_11300 [QJC52081.1]
GH12 (1): HGI30_04455 [QJC50884.1]
GH13 (4): HGI30_22205 [QJC53970.1]; HGI30_06585 [QJC51243.1]; HGI30_03890 [QJC50791.1]; HGI30_20170 [QJC53615.1]
GH13+CBM20 (1): HGI30_12820 [QJC52355.1]
GH15 (1): HGI30_09455 [QJC51750.1]
GH16+CBM13 (1): HGI30_14130 [QJC54379.1]
GH18 (4): HGI30_10710 [QJC51974.1]; HGI30_07555 [QJC51416.1]; HGI30_22030 [QJC53938.1]; HGI30_06335 [QJC51219.1]
GH18+CBM12 (1): HGI30_12640 [QJC52325.1]
GH18+CBM5+CBM12 (2): HGI30_19080 [QJC53461.1]; HGI30_19085 [QJC53462.1]
GH20 (1): HGI30_01805 [QJC50449.1]
GH23 (2): HGI30_07905 [QJC51478.1]; HGI30_13810 [QJC54372.1]
GH28 (1): HGI30_08130 [QJC51520.1]
GH29 (2): HGI30_22020 [QJC54540.1]; HGI30_21995 [QJC53933.1]
GH30 (2): HGI30_04115 [QJC50829.1]; HGI30_21610 [QJC53864.1]
GH31 (1): HGI30_20615 (YicI) [QJC53694.1]
GH36 (1): HGI30_05135 [QJC51004.1]
GH38 (1): HGI30_02435 [QJC50562.1]
GH42 (1): HGI30_05535 [QJC51074.1]
GH43 (2): HGI30_08080 [QJC51510.1]; HGI30_05375 [QJC51049.1]
GH43+CBM35 (2): HGI30_17295 [QJC54431.1]; HGI30_17325 [QJC53160.1]
GH43+CBM6+CBM66 (1): HGI30_02055 [QJC50492.1]
GH43+CBM91 (1): HGI30_05040 [QJC50987.1]
GH51 (1): HGI30_10910 [QJC52009.1]
GH52 (1): HGI30_05680 [QJC51101.1]
GH53 (1): HGI30_05500 [QJC54222.1]
GH53+CBM61+CBM61 (1): HGI30_02125 [QJC50504.1]
GH63 (1): HGI30_08125 [QJC51519.1]
GH67 (1): HGI30_05685 [QJC51102.1]
GH74 (2): HGI30_17685 [QJC53224.1]; HGI30_08140 [QJC51522.1]
GH74+CBM66+CBM9+CBM9 (1): HGI30_08280 [QJC51548.1]
GH81+CBM56 (1): HGI30_03840 [QJC54185.1]
GH87 (1): HGI30_07585 [QJC51422.1]
GH94 (1): HGI30_17440 [QJC53178.1]
GH95 (1): HGI30_05655 [QJC54224.1]
GH113 (2): HGI30_10695 [QJC51971.1]; HGI30_21535 [QJC53852.1]
GH125 (1): HGI30_02440 [QJC50563.1]
GH130 (1): HGI30_19695 [QJC53539.1]
GH171 (1): HGI30_00985 [QJC50316.1]
GHnc (2): HGI30_11460 [QJC52111.1]; HGI30_08395 [QJC51567.1]
GT1 (1): HGI30_17895 [QJC53262.1]
GT2 (20): HGI30_04340 [QJC50866.1]; HGI30_18130 [QJC53305.1]; HGI30_21590 [QJC53860.1]; HGI30_21075 [QJC53768.1]; HGI30_06880 [QJC54245.1]; HGI30_21080 [QJC53769.1]; HGI30_09270 [QJC54294.1]; HGI30_21030 [QJC53760.1]; HGI30_11845 [QJC52179.1]; HGI30_20015 [QJC53593.1]; HGI30_04305 [QJC50861.1]; HGI30_07595 [QJC51424.1]; HGI30_07465 [QJC54259.1]; HGI30_18370 [QJC53345.1]; HGI30_21600 [QJC53862.1]; HGI30_10685 [QJC51969.1]; HGI30_01155 [QJC50344.1]; HGI30_21975 [QJC53929.1]; HGI30_01605 [QJC50413.1]; HGI30_07480 [QJC51402.1]
GT4 (15): HGI30_07395 [QJC51388.1]; HGI30_18330 [QJC53338.1]; HGI30_22305 [QJC53987.1]; HGI30_01160 [QJC50345.1]; HGI30_08705 [QJC51624.1]; HGI30_21065 [QJC53766.1]; HGI30_07500 [QJC51405.1]; HGI30_18335 [QJC53339.1]; HGI30_19540 [QJC53514.1]; HGI30_05830 [QJC51129.1]; HGI30_22320 [QJC53988.1]; HGI30_05835 [QJC51130.1]; HGI30_10280 (BshA) [QJC54311.1]; HGI30_13405 [QJC52457.1]; HGI30_21650 [QJC53871.1]
GT4+GT2 (1): HGI30_21660 [QJC53873.1]
GT5 (1): HGI30_09450 (GlgA) [QJC51749.1]
GT26 (1): HGI30_21235 [QJC54525.1]
GT28 (3): HGI30_20740 [QJC53712.1]; HGI30_19460 [QJC53499.1]; HGI30_05770 [QJC51117.1]
GT51 (3): HGI30_13105 [QJC52407.1]; HGI30_01175 [QJC54131.1]; HGI30_10835 [QJC51996.1]
GT84+GH189+GH94 (1): HGI30_07365 [QJC54258.1]
GT108 (1): HGI30_19700 [QJC53540.1]
GT119 (3): HGI30_13635 (SpovE) [QJC52500.1]; HGI30_13050 (FtsW) [QJC52396.1]; HGI30_16090 [QJC52938.1]
PL31 (1): HGI30_19130 [QJC53464.1]
CE2 (1): HGI30_22665 [QJC54555.1]
CE4 (9): HGI30_19830 [QJC54489.1]; HGI30_03250 (PdaB) [QJC50700.1]; HGI30_15485 [QJC52829.1]; HGI30_04810 [QJC50948.1]; HGI30_09945 [QJC54305.1]; HGI30_04055 (PdaA) [QJC50819.1]; HGI30_12160 [QJC52238.1]; HGI30_19985 [QJC53587.1]; HGI30_18260 [QJC53329.1]
CE7 (2): HGI30_04890 [QJC50962.1]; HGI30_02375 [QJC54151.1]
CE9 (1): HGI30_16355 (NagA) [QJC52986.1]
CE14 (1): HGI30_10275 (Bshb1) [QJC51897.1]
AA10+CBM12 (1): HGI30_22215 [QJC53972.1]
CBM5+GH18 (1): HGI30_14715 [QJC52690.1]
CBM6 (1): HGI30_20635 [QJC54510.1]
CBM6+GH195 (1): HGI30_07980 [QJC51492.1]
CBM12+GH18 (1): HGI30_02085 [QJC50496.1]
CBM20 (1): HGI30_20160 (fragment) [QJC54500.1]
CBM22+CBM22+GH10+CBMnc+CBM9 (1): HGI30_09215 [QJC51706.1]
CBM32 (1): HGI30_17940 [QJC53270.1]
CBM32+CBM32+GH55 (1): HGI30_14895 [QJC52721.1]
CBM32+CBM32+GH81+CBM32+CBM32 (2): HGI30_14890 [QJC52720.1]; HGI30_17180 [QJC54428.1]
CBM32+CBM32+GH87 (1): HGI30_01145 [QJC50342.1]
CBM32+GH26 (1): HGI30_06590 [QJC51244.1]
CBM34+GH13 (1): HGI30_05640 [QJC51094.1]
CBM35+CBM32+GH87 (1): HGI30_14315 [QJC52622.1]
CBM35+CBMnc+GH87 (1): HGI30_14320 [QJC52623.1]
CBM40+CBM40+GH33 (1): HGI30_19570 [QJC53520.1]
CBM41+CBM41+CBM48+GH13+CBM41+CBM48+GH13 (1): HGI30_17400 [QJC53171.1]
CBM48+GH13 (1): HGI30_09435 (GlgB) [QJC51746.1]
CBM50 (5): HGI30_17055 [QJC53114.1]; HGI30_22835 [QJC54079.1]; HGI30_09350 [QJC51729.1]; HGI30_15215 [QJC52782.1]; HGI30_18265 [QJC54448.1]
CBM50+CBM50 (1): HGI30_15750 [QJC52875.1]
CBM54 (1): HGI30_18995 [QJC53444.1]
CBM54+GH16+CBM4+CBM4+CBM4+CBM4+CBM32 (1): HGI30_02110 [QJC50501.1]
CBM54+GH26+CBM27+CBM23 (1): HGI30_01830 [QJC50453.1]
CBMnc+GT39 (1): HGI30_07560 [QJC51417.1]